EMBL GEMs Thermodesulfovibrio yellowstonii DSM 11347: Alanine and Aspartate Metabolism
Organism: Thermodesulfovibrio yellowstonii DSM 11347
6 reactions and 7 genes.
The model file names no subsystems; reactions are grouped by the subsystem or pathway that their identifiers have in BiGG, VMH, KEGG or MetaCyc, so a group may be only a fragment of its pathway.

1. Alanine racemase, EC 5.1.1.1
   L-Alanine <=> D-Alanine  (cytosol)
   Genes: YP_002248188.1

2. L-alanine transaminase, EC 2.6.1.2
   2-Oxoglutarate + L-Alanine <=> L-Glutamate + Pyruvate  (cytosol)
   Genes: YP_002249774.1

3. Aspartate transaminase, EC 2.6.1.1
   2-Oxoglutarate + L-Aspartate <=> L-Glutamate + Oxaloacetate  (cytosol)
   Genes: YP_002247988.1 or YP_002248189.1

4. E L-alanine-alpha-keto acid aminotransferase, EC 2.6.1.12
   L-Alanine + Oxaloacetate <=> L-Aspartate + Pyruvate  (cytosol)
   Genes: YP_002248772.1

5. Asparagine synthase (glutamine-hydrolysing), EC 6.3.5.4
   L-Aspartate + ATP + L-Glutamine + H2O => AMP + L-Asparagine + L-Glutamate + H+ + Diphosphate  (cytosol)
   Genes: YP_002248329.1

6. L-aspartase, EC 4.3.1.1
   L-Aspartate => Fumarate + Ammonium  (cytosol)
   Genes: YP_002249513.1

Genes: YP_002248188.1, YP_002249774.1, YP_002248329.1, YP_002249513.1, YP_002247988.1, YP_002248189.1, YP_002248772.1